IMP biosynthesis via salvage pathway in Sporosarcina ureilytica

Class: Purine metabolism. Proteins placed by automatic annotation (unreviewed entries).

Sub-pathway: IMP from hypoxanthine
Step 1 of 1: hypoxanthine phosphoribosyltransferase (EC 2.4.2.8). Genes: BI350_00775 (A0A1D8JC63)
  IMP + diphosphate = hypoxanthine + 5-phospho-alpha-D-ribose 1-diphosphate [RHEA:17973]
  GMP + diphosphate = guanine + 5-phospho-alpha-D-ribose 1-diphosphate [RHEA:25424]
